Activation of NMDA receptors and postsynaptic events

Organism: Dictyostelium discoideum
Source: Reactome R-DDI-442755; GO: chemical synaptic transmission (GO:0007268)

Inferred computationally, by protein orthology, from the curated human pathway; names of forms and residue numbers follow that pathway's proteins.

PMID: 20842175, 18616423, 23686171, 20716669

Part of: Neurotransmitter receptors and postsynaptic signal transmission
Sub-pathways:
- Post NMDA receptor activation events

Participating genes (sub-pathways included) (5): DDB_G0277449, pkaC, pkaD, pkaR, pkgD